Organism: Spirodela polyrhiza
Source: MapMan bin assignment (MapMan store resource 545)

Genes assigned to this bin (1):
- spipo8g0065500

MapMan bin: RNA biosynthesis > RNA polymerase II-dependent transcription > transcription co-activation > MEDIATOR complex > head module > component MED22
Identifier: 15.3.4.4.1.8
Parent bin: RNA biosynthesis > RNA polymerase II-dependent transcription > transcription co-activation > MEDIATOR complex > head module
